Riboflavin biosynthesis in Johnevansia muelleri (SeqCode)

Class: Cofactor biosynthesis. Proteins placed by automatic annotation (unreviewed entries).

Sub-pathway: riboflavin from 2-hydroxy-3-oxobutyl phosphate and 5-amino-6-(D-ribitylamino)uracil
Step 1 of 2: 6,7-dimethyl-8-ribityllumazine synthase (EC 2.5.1.78). Genes: ribH (CEM_157, A0A078KHM9)
  (2S)-2-hydroxy-3-oxobutyl phosphate + 5-amino-6-(D-ribitylamino)uracil = 6,7-dimethyl-8-(1-D-ribityl)lumazine + phosphate + 2 H2O + H(+) [RHEA:26152]
